Glycine, serine, alanine, and threonine metabolism in Micromonospora rosaria DSM 803
Subsystem of EMBL GEMs Micromonospora rosaria DSM 803, a genome-scale metabolic model of Micromonospora rosaria DSM 803. It holds 4 reactions and 5 genes.
The model file names no subsystems; reactions are grouped by the subsystem or pathway that their identifiers have in BiGG, VMH, KEGG or MetaCyc, so a group may be only a fragment of its pathway.

- L-2-Amino-3-oxobutanoate + CoA => Acetyl-CoA + Glycine in the cytosol. Glycine C acetyltransferase  irreversible (EC 2.3.1.37), encoded by WP_067359476.1.
- L-Homoserine + NAD+ <=> L-Aspartate 4-semialdehyde + H+ + NADH in the cytosol. HSDx (EC 1.1.1.3), encoded by WP_083978225.1.
- L-Allo-threonine => Acetaldehyde + Glycine in the cytosol. L-allo-Threonine Aldolase (EC 4.1.2.5), encoded by WP_067368105.1 or WP_067372602.1.
- L-Threonine => Acetaldehyde + Glycine in the cytosol. Threonine aldolase (EC 4.1.2.5), encoded by WP_067362443.1 or WP_067368105.1 or WP_067372602.1.

Genes: WP_067359476.1, WP_083978225.1, WP_067368105.1, WP_067372602.1, WP_067362443.1